Pinobanksin biosynthesis

Organism: Corymbia citriodora
Source: Plant Reactome R-CCI-1119513; GO: flavonoid biosynthetic process (GO:0009813)

Inferred computationally, by protein orthology, from the curated rice pathway; names of forms and residue numbers follow that pathway's proteins.

Part of: Secondary metabolism

Steps:

(1) malonyl-CoA+(E)-cinnamoyl-CoA->pinocembrin chalcone+coenzyme A+CO2
Inputs: 3 Mal-CoA + (E)-cinnamoyl-CoA
Outputs: pinocembrin chalcone + 3 CO2 + 4 CoA-SH
Takes place in: cytosol
Catalysed by: gene-BT93_I1222, acyltransferase activity (EC 2.3)
Where:
  Mal-CoA = malonyl-CoA(5-)
  CoA-SH = coenzyme A(4-)

Genes (1): gene-BT93_I1222